Nitrogen metabolism - Pristimantibacillus lignocellulolyticus
KEGG pathway plig00910
Organism: Pristimantibacillus lignocellulolyticus (Prokaryotes > Bacteria > Bacilli > Pristimantibacillus)
Genes are placed on KEGG's reference pathway by orthology. The organism may not use every step.
Class: Metabolism > Energy metabolism

The biological process of the nitrogen cycle is a complex interplay among different microorganisms catalyzing different reactions, where nitrogen is found in various oxidation states ranging from +5 in nitrate to -3 in ammonia. The core nitrogen cycle involves four reduction pathways and two oxidation pathways. Nitrogen fixation is the process of reducing atmospheric molecular nitrogen to ammonia, a biologically useful reduced form incorporated into amino acids and other vital compounds. The ability of fixing atmospheric nitrogen by the nitrogenase enzyme complex is present in restricted prokaryotes (diazotrophs). The other reduction pathways are assimilatory nitrate reduction and dissimilatory nitrate reduction both for conversion to ammonia, and denitrification. Denitrification is a respiration in which nitrate or nitrite is reduced as a terminal electron acceptor under low oxygen or anoxic conditions, producing gaseous nitrogen compounds (N2, NO and N2O) to the atmosphere. The two oxidation pathways are nitrification and anaerobic ammonium oxidation (anammox). Nitrification is the oxidation of ammonia (NH3) with oxygen into nitrite followed by the oxidation of nitrite into nitrate. The first step is performed by ammonia-oxidizing microorganisms (e.g., Nitrosomonas and Nitrosococcus) and the second step by nitrite-oxidizing microorganisms (e.g., Nitrobacter). Anammox is a biochemical process of oxidizing ammonium (NH4+) into dinitrogen gas (N2) using nitrite as an electron acceptor. It occurs in the anammoxosome, a membrane bound compartment inside the cytoplasm, of anammox bacteria (e.g., Planctomycetes).

Assimilatory nitrate reduction, nitrate => ammonia (module M00531, partly present)
1. Nitrate => Nitrite. Reaction R00791 or R00794 or R00796 or R00798. No gene is listed for this step.
2. Nitrite => Ammonia. Ammonia + 3 NAD+ + 2 H2O <=> Nitrite + 3 NADH + 3 H+ (R00787, EC 1.7.1.4). Catalysed by nitrite reductase [NAD(P)H] small subunit: nirD (NAG76_12680); nitrite reductase [NAD(P)H] large subunit: nirB (NAG76_12675). Alternatively: Ammonia + 3 NADP+ + 2 H2O <=> Nitrite + 3 NADPH + 3 H+ (R00789, EC 1.7.1.4). Catalysed by nitrite reductase [NAD(P)H] small subunit: nirD; nitrite reductase [NAD(P)H] large subunit: nirB.

Further reactions
- Ammonia => L-Glutamine. ATP + L-Glutamate + Ammonia <=> ADP + Orthophosphate + L-Glutamine (R00253, EC 6.3.1.2). Catalysed by glutamine synthetase: glnA (NAG76_00220), glnA (NAG76_19395).
- L-Glutamine => L-Glutamate. 2 L-Glutamate + 2 Oxidized ferredoxin <=> L-Glutamine + 2-Oxoglutarate + 2 Reduced ferredoxin + 2 H+ (R00021, EC 1.4.7.1). Catalysed by glutamate synthase (ferredoxin): gltB (NAG76_01035).
- L-Glutamate <=> Ammonia. L-Glutamate + NAD+ + H2O <=> 2-Oxoglutarate + Ammonia + NADH + H+ (R00243, EC 1.4.1.2, 1.4.1.3). Catalysed by glutamate dehydrogenase: NAG76_03145; glutamate dehydrogenase (NAD(P)+): NAG76_13155.
- L-Glutamate <=> Ammonia. L-Glutamate + NADP+ + H2O <=> 2-Oxoglutarate + Ammonia + NADPH + H+ (R00248, EC 1.4.1.13, 1.4.1.3). Catalysed by glutamate dehydrogenase (NAD(P)+): NAG76_13155; glutamate synthase (NADPH) small chain: NAG76_19125.
- L-Glutamine => L-Glutamate. 2 L-Glutamate + NADP+ <=> L-Glutamine + 2-Oxoglutarate + NADPH + H+ (R00114, EC 1.4.1.13). Catalysed by glutamate synthase (NADPH) small chain: NAG76_19125.
- CO2 => HCO3-. HCO3- + H+ <=> CO2 + H2O (R10092, EC 4.2.1.1). Catalysed by carbonic anhydrase: NAG76_04865.

Compounds on the reference map, across all species
Oxygen; CO2; Ammonia; L-Glutamate; Formate; L-Glutamine; Nitrite; Carbamoyl phosphate; Hydroxylamine; Nitrate; HCO3-; Formamide; Nitric oxide; Nitrogen; Nitrile; Nitrous oxide; Cyanate; Carbamate; Hydrazine; Nitroalkane

Related pathways
- Arginine biosynthesis; Alanine, aspartate and glutamate metabolism; Cyanoamino acid metabolism; Glyoxylate and dicarboxylate metabolism; Methane metabolism; Other carbon fixation pathways
